Lelliottia_amnigena_S47_bc47_testmultiplegenomes (TheMEMOLab/SalmonMicrobialGenomeAtlas_SMGA): Glutamate metabolism
Organism: Lelliottia amnigena
9 reactions and 18 genes.

reaction | equation | compartment | EC | gene rule | PMID
glutamate racemase | D-Glutamate ⇌ L-glutamate | cytosol | 5.1.1.3 | Lelliottia_amnigena_S47_bc47__testmultiplegenomes.RAST.CDS.4060 | -
4-aminobutyrate transaminase | 4-Aminobutanoate + 2-Oxoglutarate ⇌ L-glutamate + Succinic semialdehyde | cytosol | - | Lelliottia_amnigena_S47_bc47__testmultiplegenomes.RAST.CDS.4246 | -
L-Alanine Transaminase | 2-Oxoglutarate + L-alanine ⇌ L-glutamate + Pyruvate | cytosol | 2.6.1.2 | (Lelliottia_amnigena_S47_bc47__testmultiplegenomes.RAST.CDS.252 or Lelliottia_amnigena_S47_bc47__testmultiplegenomes.RAST.CDS.253) or (Lelliottia_amnigena_S47_bc47__testmultiplegenomes.RAST.CDS.320 or Lelliottia_amnigena_S47_bc47__testmultiplegenomes.RAST.CDS.318 or Lelliottia_amnigena_S47_bc47__testmultiplegenomes.RAST.CDS.319) | -
Glutamine Synthetase | ATP + L-glutamate + Ammonium → ADP + L-glutamine + H+ + phosphate | cytosol | 6.3.1.2 | Lelliottia_amnigena_S47_bc47__testmultiplegenomes.RAST.CDS.3953 | -
glutaminase | L-glutamine + H2O → L-glutamate + Ammonium | cytosol | 1.4.1.13, 1.4.7.1, 3.5.1.2 | (Lelliottia_amnigena_S47_bc47__testmultiplegenomes.RAST.CDS.1443 or Lelliottia_amnigena_S47_bc47__testmultiplegenomes.RAST.CDS.1445 or Lelliottia_amnigena_S47_bc47__testmultiplegenomes.RAST.CDS.1444) or Lelliottia_amnigena_S47_bc47__testmultiplegenomes.RAST.CDS.3162 or Lelliottia_amnigena_S47_bc47__testmultiplegenomes.RAST.CDS.3163 | -
glutamate dehydrogenase (NADP) | L-glutamate + H2O + NADP+ ⇌ 2-Oxoglutarate + H+ + NADPH + Ammonium | cytosol | 1.4.1.13, 1.4.1.3, 1.4.1.4 | Lelliottia_amnigena_S47_bc47__testmultiplegenomes.RAST.CDS.4490 or Lelliottia_amnigena_S47_bc47__testmultiplegenomes.RAST.CDS.4489 or Lelliottia_amnigena_S47_bc47__testmultiplegenomes.RAST.CDS.1972 | -
L-Glutamate:NADP+ oxidoreductase (transaminating) | 2 L-glutamate + NADP+ ⇌ 2-Oxoglutarate + L-glutamine + H+ + NADPH | cytosol | - | Lelliottia_amnigena_S47_bc47__testmultiplegenomes.RAST.CDS.4490 and Lelliottia_amnigena_S47_bc47__testmultiplegenomes.RAST.CDS.4489 | -
(S)-1-pyrroline-5-carboxylate:NADP+ oxidoreductase | 1-Pyrroline-5-carboxylate + 2 H2O + NADP+ ⇌ L-glutamate + H+ + NADPH | cytosol | - | Lelliottia_amnigena_S47_bc47__testmultiplegenomes.RAST.CDS.2155 or Lelliottia_amnigena_S47_bc47__testmultiplegenomes.RAST.CDS.2156 | -
1-pyrroline-5-carboxylate dehydrogenase | L-Glutamate 5-semialdehyde + H2O + NAD+ → L-glutamate + 2 H+ + NADH | cytosol | 1.2.1.88, 1.5.1.12 | Lelliottia_amnigena_S47_bc47__testmultiplegenomes.RAST.CDS.2156 or Lelliottia_amnigena_S47_bc47__testmultiplegenomes.RAST.CDS.2155 | -